Organism: Coffea canephora
Source: MapMan bin assignment (PLAZA 5.0)

Genes assigned to this bin (1):
- Cc11_g12550

MapMan bin: Cell cycle organisation > DNA replication > maturation > ribonuclease H2 complex > subunit B
Identifier: 13.2.4.1.2
Parent bin: Cell cycle organisation > DNA replication > maturation > ribonuclease H2 complex
